Klebsiella pneumoniae AR_0160
=============================

Carbohydrate-active enzymes of this genome, by CAZy family (locus or protein name [GenBank protein]).
Taxonomy ID: 573
Lineage: cellular organisms; Bacteria; Pseudomonadati; Pseudomonadota; Gammaproteobacteria; Enterobacterales; Enterobacteriaceae; Klebsiella; complex; Klebsiella pneumoniae
Glycoside Hydrolases (GH) in 65 proteins; GlycosylTransferases (GT) in 46 proteins; Polysaccharide Lyases (PL) in 1 proteins; Carbohydrate Esterases (CE) in 5 proteins; Carbohydrate-Binding Modules (CBM) in 13 proteins

GH1
  AM406_04690 [AXZ25373.1]
  AM406_06060 [AXZ25622.1]
  AM406_05970 [AXZ25605.1]
  AM406_06930 [AXZ25786.1]
  AM406_07355 [AXZ25865.1]
  AM406_20215 [AXZ28185.1]
  AM406_26540 [AXZ29349.1]
  AM406_03355 [AXZ25132.1]
GH2
  AM406_00500 (LacZ) [AXZ24618.1]
  AM406_24630 (LacZ) [AXZ28994.1]
GH3
  AM406_21725 [AXZ28450.1]
  AM406_03320 [AXZ25125.1]
GH4
  AM406_13600 [AXZ27005.1]
  AM406_10995 [AXZ26544.1]
  AM406_11375 [AXZ26616.1]
  AM406_22625 [AXZ28616.1]
  AM406_25060 [AXZ29072.1]
  AM406_14315 [AXZ29686.1]
  AM406_23370 [AXZ28756.1]
GH5+CBM35
  AM406_06065 [AXZ25623.1]
GH8
  AM406_10275 [AXZ26411.1]
  AM406_10315 [AXZ26418.1]
GH13
  AM406_10580 [AXZ26466.1]
  AM406_14325 (TreC) [AXZ27139.1]
  AM406_25865 [AXZ29221.1]
  AM406_02300 [AXZ24945.1]
GH18
  AM406_22455 [AXZ28584.1]
GH19
  AM406_23095 [AXZ28706.1]
GH23
  AM406_04995 [AXZ25432.1]
  AM406_07700 [AXZ25932.1]
  AM406_13280 [AXZ26945.1]
  AM406_01675 [AXZ24832.1]
  AM406_15495 [AXZ29699.1]
GH23+CBM50+CBM50
  AM406_16755 [AXZ27566.1]
GH24
  AM406_22220 [AXZ28541.1]
  AM406_21165 [AXZ28358.1]
GH31
  AM406_20240 [AXZ28190.1]
  AM406_11005 [AXZ26546.1]
GH32
  AM406_18400 [AXZ27869.1]
  AM406_06990 [AXZ29633.1]
GH36
  AM406_11975 [AXZ26722.1]
GH37
  AM406_10205 (TreF) [AXZ26398.1]
  AM406_01665 (TreA) [AXZ24830.1]
GH42
  AM406_17955 [AXZ27787.1]
GH43
  AM406_16165 [AXZ27464.1]
  AM406_03010 [AXZ25069.1]
GH43+CBM91
  AM406_07795 [AXZ25948.1]
  AM406_14790 [AXZ27215.1]
GH53
  AM406_17950 [AXZ27786.1]
GH77
  AM406_09770 [AXZ26313.1]
GH78
  AM406_26135 [AXZ29272.1]
GH102
  AM406_06570 [AXZ25718.1]
GH103
  AM406_05885 [AXZ25588.1]
GH105
  AM406_02135 [AXZ24915.1]
GH186
  AM406_21505 (MdoG) [AXZ28411.1]
  AM406_26450 (MdoD) [AXZ29332.1]
GHnc
  AM406_00875 [AXZ24686.1]
  AM406_02505 [AXZ24982.1]
  AM406_10570 [AXZ26464.1]
  AM406_21680 [AXZ29762.1]
GT2
  AM406_10710 [AXZ26492.1]
  AM406_10775 [AXZ26503.1]
  AM406_02905 [AXZ25049.1]
  AM406_02970 [AXZ25061.1]
  AM406_13650 (PgaC) [AXZ27014.1]
  AM406_10785 [AXZ26505.1]
  AM406_02915 [AXZ25051.1]
  AM406_21510 [AXZ28412.1]
  AM406_02975 [AXZ25062.1]
  AM406_10335 (BcsA) [AXZ26422.1]
  AM406_10285 (BcsA) [AXZ26412.1]
  AM406_10085 [AXZ26376.1]
  AM406_03005 [AXZ25068.1]
  AM406_02925 [AXZ25053.1]
GT4
  AM406_21005 [AXZ28333.1]
  AM406_03000 [AXZ25067.1]
  AM406_02920 [AXZ25052.1]
  AM406_10770 [AXZ26502.1]
  AM406_10765 [AXZ26501.1]
GT5
  AM406_09825 [AXZ26324.1]
GT9
  AM406_10730 [AXZ26496.1]
  AM406_10735 [AXZ26497.1]
  AM406_10750 (fragment) [AXZ29661.1]
  AM406_10760 (RfaQ) [AXZ26500.1]
  AM406_22355 [AXZ28564.1]
GT19
  AM406_16595 [AXZ27545.1]
GT20
  AM406_02150 [AXZ24918.1]
GT26
  AM406_12465 [AXZ26808.1]
GT28
  AM406_16065 (MurG) [AXZ27444.1]
GT30
  AM406_10780 [AXZ26504.1]
GT35
  AM406_09820 [AXZ26323.1]
  AM406_09775 [AXZ26314.1]
GT51
  AM406_08900 [AXZ26155.1]
  AM406_04825 [AXZ25400.1]
  AM406_16435 (MrcB) [AXZ27514.1]
  AM406_09675 [AXZ26295.1]
GT56
  AM406_12455 [AXZ26806.1]
GT73
  AM406_10740 [AXZ26498.1]
GT83
  AM406_10070 [AXZ26373.1]
GT111+GT8
  AM406_02935 [AXZ25055.1]
GT119
  AM406_16060 [AXZ27443.1]
  AM406_19235 [AXZ28019.1]
GT120
  AM406_12460 [AXZ26807.1]
GT121
  AM406_10745 [AXZ29660.1]
GT124
  AM406_02995 [AXZ25066.1]
PL22
  AM406_07015 [AXZ25801.1]
CE4
  AM406_25610 (PuuE) [AXZ29171.1]
CE4+GH153
  AM406_13655 [AXZ29682.1]
CE8
  AM406_19885 [AXZ28121.1]
CE9
  AM406_19405 [AXZ28043.1]
CE11
  AM406_16095 (LpxC) [AXZ27450.1]
CBM34+GH13
  AM406_17505 [AXZ27701.1]
CBM41+CBM48+GH13
  AM406_16415 [AXZ27511.1]
CBM48+GH13
  AM406_09840 [AXZ26327.1]
  AM406_09835 [AXZ26326.1]
CBM50
  AM406_02045 [AXZ24897.1]
  AM406_06250 [AXZ25657.1]
  AM406_07280 [AXZ25850.1]
  AM406_25270 [AXZ29109.1]